# Cell cycle > cytokinesis > phragmoplast microtubule organization > Kinesin-10 microtubule-based motor protein

Organism: Arabidopsis thaliana
Source: MapMan bin assignment (Mercator4 X4, Ensembl Plants 39)

Genes assigned to this bin (1):
- AT4G14330 (P-loop containing nucleoside triphosphate hydrolases superfamily protein)

Identifier: 13.4.3.4
Parent bin: Cell cycle > cytokinesis > phragmoplast microtubule organization
